# Biosynthesis of type II polyketide products - Pseudonocardia broussonetiae
KEGG pathway pbro01057
Organism: Pseudonocardia broussonetiae (Prokaryotes > Bacteria > Actinomycetota > Pseudonocardia)
The steps and any description are KEGG's general ones. This genome's genes are matched to them by orthology.
Class: Metabolism > Metabolism of terpenoids and polyketides

[Reactions]
  FMN => Reduced FMN. Reduced FMN + NAD+ <=> FMN + NADH + H+ (R05705, EC 1.5.1.-). Catalysed by flavin reductase ActVB: HOP40_33380.
  7,9,12-Octaketide intermediate 3 => Octaketide bicyclic intermediate. 7,9,12-Octaketide intermediate 3 <=> Octaketide bicyclic intermediate + H2O (R09305, EC 4.-.-.-). Catalysed by cyclase: HOP40_08635, HOP40_22070, HOP40_26575, HOP40_29615, HOP40_31235.
